MapMan bin: Cellular respiration > tricarboxylic acid cycle > succinate dehydrogenase complex
Species: Dioscorea dumetorum
Database: MapMan bin assignment (PLAZA 5.0)
Identifier: 2.3.6
Parent bin: Cellular respiration > tricarboxylic acid cycle
Child terms with annotated genes: Cellular respiration > tricarboxylic acid cycle > succinate dehydrogenase complex > components (13); Cellular respiration > tricarboxylic acid cycle > succinate dehydrogenase complex > assembly (5)

Cellular respiration > tricarboxylic acid cycle > succinate dehydrogenase complex > components (13):
- DDU165G0004
- DDU250G0002
- DDU251G0009
- DDU298G0017
- DDU469G0312
- DDU470G0010
- DDU506G0051
- DDU509G0295
- DDU556G0107
- DDU571G0006
- DDU613G0642
- DDU693G0099
- DDU801G0120

Cellular respiration > tricarboxylic acid cycle > succinate dehydrogenase complex > assembly (5):
- DDU606G0003
- DDU611G0033
- DDU607G0006
- DDU512G0260
- DDU611G0017
